MapMan bin: Multi-process regulation > phosphatidylinositol and inositol phosphate system > biosynthesis > phosphatidylinositol kinase activities > phosphatidylinositol 3,5-bisphosphate biosynthesis scaffold protein (VAC14)
Species: Brachypodium distachyon
Database: MapMan bin assignment (PLAZA 5.0)
Identifier: 27.5.1.4.5
Parent bin: Multi-process regulation > phosphatidylinositol and inositol phosphate system > biosynthesis > phosphatidylinositol kinase activities

Genes assigned to this bin (1):
- LOC100824122 (protein VAC14 homolog)
